Triacylglycerol biosynthesis in Naganishia liquefaciens

Class: Glycerolipid metabolism. Proteins placed by automatic annotation (unreviewed entries).

Member: diacylglycerol O-acyltransferase (EC 2.3.1.20). Genes: NliqN6_2564 (A0A8H3TS15)
  an acyl-CoA + a 1,2-diacyl-sn-glycerol = a triacyl-sn-glycerol + CoA [RHEA:10868]
